Organism: Danio rerio

Inferred computationally, by protein orthology, from the curated human pathway; names of forms and residue numbers follow that pathway's proteins.

Steps in order:

Step 1. Phosphorylation of COP1 at Ser-387 by ATM
Inputs: cop1 + ATP
Outputs: ADP + phospho-cop1
Location: nucleoplasm
Catalyst: phospho-atm, protein serine/threonine kinase activity (EC 2.7.11.-)
Where:
  phospho-cop1: with O-phospho-L-serine at 387
  phospho-atm: with O-phospho-L-serine at 1981, N6-acetyl-L-lysine at 3016
References, PMID: 16931761
Follows, from another pathway: MRN activates ATM
Leads to: step 3, step 2

Step 2. Dissociation of the COP1-p53 complex
Inputs: p-S387-RFWD2:p-S15-TP53
Outputs: phospho-cop1 + p-S15-TP53 Tetramer
Location: nucleoplasm
Where:
  p-S387-RFWD2:p-S15-TP53 = complex of phospho-cop1, p-S15-TP53 Tetramer
  p-S15-TP53 Tetramer = complex of 4 p-S15-TP53 (tp53)
  p-S15-TP53 (tp53): with O-phospho-L-serine at 15
References, PMID: 16931761
Leads to: step 3

Step 3. Translocation of COP1 from the nucleus to the cytoplasm
Inputs: phospho-cop1 [nucleoplasm]
Outputs: phospho-cop1 [cytosol]
References, PMID: 16931761
Leads to: step 4

Step 4. Autoubiquitination of phospho-COP1(Ser-387 )
Inputs: 4 ubiquitin + phospho-cop1
Outputs: ubiquitinated phospho-COP1(ser-387)
Location: cytosol
Catalyst: phospho-cop1, ubiquitin-protein transferase activity (EC 6.3.2.19)
Where:
  ubiquitin = any of RPS27A(1-76), ubc(1-76), UBB(1-76) (uba52), UBB(77-152) (uba52), UBB(153-228) (uba52), ubb(1-76)
  ubiquitinated phospho-COP1(ser-387) = complex of 4 ubiquitin, phospho-cop1
References, PMID: 16931761
Leads to: step 5

Step 5. Proteasome mediated degradation of COP1
Inputs: ubiquitinated phospho-COP1(ser-387)
Outputs: 4 ubiquitin
Location: cytosol
Catalyst: 26S proteasome, endopeptidase activity
Where:
  26S proteasome = complex of 20S core particle, 19S regulatory particle
  20S core particle = complex of 2 20S CP inner ring, 2 20S CP outer ring
  20S CP inner ring = complex of PSMB2, PSMB1, PSMB3, psmb13a(44-277), PSMB5, PSMB6, PSMB4
  20S CP outer ring = complex of PSMA1, PSMA3, Homologues of PSMA2, psma6a, PSMA5, PSMA4, Ghost homologue of PSMA7
  Homologues of PSMA2 = any of psma2b, psma2a
  19S regulatory particle = complex of 19S RP lid, 19S RP base
  19S RP lid = complex of 19S RP lid particle 2, PSMD8
  19S RP lid particle 2 = complex of 19S RP lid particle 3, 19S RP Lid Module 1
  19S RP lid particle 3 = complex of PSMD3, PSMD6, Ghost homologue of SEM1
  19S RP Lid Module 1 = complex of PSMD7:PSMD12:PSMD13:PSMD14, psmd11b
  PSMD7:PSMD12:PSMD13:PSMD14 = complex of PSMD12, PSMD14, PSMD13, PSMD7
  19S RP base = complex of PSMC3:PSMC6, ADRM1, PSMC4:PSMC5, PSMD1, PSMC2:PSMC1:PSMD2
  PSMC3:PSMC6 = complex of PSMC3, PSMC6
  PSMC4:PSMC5 = complex of PSMC5, PSMC4
  PSMC2:PSMC1:PSMD2 = complex of Ghost homologue of PSMD2, PSMC2:PSMC1
  PSMC2:PSMC1 = complex of psmc1a, PSMC2
References, PMID: 16931761

Genes (37): A0A0N4SUD2, A8E7N8, adrm1, atm, cop1, psma1, psma2a, psma2b, psma3, psma4, psma5, psma6a, psmb1, psmb13a, psmb2, psmb3, psmb5, psmb6, psmc1a, psmc2, psmc3, psmc4, psmc5, psmc6, psmd1, psmd11b, psmd12, psmd13, psmd14, psmd3, psmd6, psmd7, psmd8, rps27a, tp53, uba52, ubc

These steps make up the pathway: Autodegradation of the E3 ubiquitin ligase COP1
Reactome R-DRE-349425

Part of: Stabilization of p53

References, PMID: 16931761